Organism: Cucumis sativus
Source: MapMan bin assignment (MapMan store resource 536)

Genes assigned to this bin (3):
- csav3_1g009450
- csav3_4g035110
- csav3_6g001160

MapMan bin: RNA biosynthesis > transcriptional regulation > transcriptional repression > transcriptional repressor (AITR)
Identifier: 15.5.51.8
Parent bin: RNA biosynthesis > transcriptional regulation > transcriptional repression
